Organism: Cucumis sativus
Source: MapMan bin assignment (MapMan store resource 536)

Genes assigned to this bin (3):
- csav3_1g040690
- csav3_2g001350
- csav3_2g001810

MapMan bin: Cell division > cytokinesis > phragmoplast disassembly > NACK-PQR signalling pathway > MAPK-kinase (NQK/ANQ)
Identifier: 13.4.4.1.3
Parent bin: Cell division > cytokinesis > phragmoplast disassembly > NACK-PQR signalling pathway
